Organism: Levilactobacillus suantsaiihabitans. Proteins placed by automatic annotation (unreviewed entries).

Sub-pathway: FAD from FMN
Step 1 of 1: FAD synthase (EC 2.7.7.2); riboflavin kinase (EC 2.7.1.26). Genes: ribF (EGT51_07380, A0A4Z0J7Q9)
  FMN + ATP + H(+) = FAD + diphosphate [RHEA:17237]
  riboflavin + ATP = FMN + ADP + H(+) [RHEA:14357]

Pathway: FAD biosynthesis (cofactor biosynthesis) in Levilactobacillus suantsaiihabitans.
